Pathway: Riboflavin metabolism - Nitrosomonas europaea
KEGG pathway neu00740
Organism: Nitrosomonas europaea (Prokaryotes > Bacteria > Betaproteobacteria > Nitrosomonas)
Derived from the reference map by orthology, which does not show that the pathway is active here.
Class: Metabolism > Metabolism of cofactors and vitamins

[Riboflavin biosynthesis, plants and bacteria, GTP => riboflavin/FMN/FAD (module M00125, partly present)]
Step 1: GTP => 2,5-Diamino-6-(5-phospho-D-ribosylamino)pyrimidin-4(3H)-one. GTP + 4 H2O <=> Formate + 2,5-Diamino-6-(5-phospho-D-ribosylamino)pyrimidin-4(3H)-one + 2 Orthophosphate (R00425, EC 3.5.4.25). Catalysed by 3,4-dihydroxy 2-butanone 4-phosphate synthase / GTP cyclohydrolase II: ribAB (NE2556).
Step 2: 2,5-Diamino-6-(5-phospho-D-ribosylamino)pyrimidin-4(3H)-one => 5-Amino-6-(5'-phosphoribosylamino)uracil. 2,5-Diamino-6-(5-phospho-D-ribosylamino)pyrimidin-4(3H)-one + H2O <=> 5-Amino-6-(5'-phosphoribosylamino)uracil + Ammonia (R03459, EC 3.5.4.26). Catalysed by diaminohydroxyphosphoribosylaminopyrimidine deaminase / 5-amino-6-(5-phosphoribosylamino)uracil reductase: ribD (NE0793).
Step 3: 5-Amino-6-(5'-phosphoribosylamino)uracil => 5-Amino-6-(5'-phospho-D-ribitylamino)uracil. 5-Amino-6-(5'-phospho-D-ribitylamino)uracil + NADP+ <=> 5-Amino-6-(5'-phosphoribosylamino)uracil + NADPH + H+ (R03458, EC 1.1.1.193). Catalysed by diaminohydroxyphosphoribosylaminopyrimidine deaminase / 5-amino-6-(5-phosphoribosylamino)uracil reductase: ribD.
Step 4: 5-Amino-6-(5'-phospho-D-ribitylamino)uracil => 5-Amino-6-(1-D-ribitylamino)uracil. Reaction R07280. No gene is listed for this step.
Step 5: New starting compound: D-Ribulose 5-phosphate => L-3,4-Dihydroxybutan-2-one 4-phosphate. D-Ribulose 5-phosphate <=> L-3,4-Dihydroxybutan-2-one 4-phosphate + Formate (R07281, EC 4.1.99.12). Catalysed by 3,4-dihydroxy 2-butanone 4-phosphate synthase / GTP cyclohydrolase II: ribAB.
Step 6: 5-Amino-6-(1-D-ribitylamino)uracil + L-3,4-Dihydroxybutan-2-one 4-phosphate => 6,7-Dimethyl-8-(D-ribityl)lumazine. 5-Amino-6-(1-D-ribitylamino)uracil + L-3,4-Dihydroxybutan-2-one 4-phosphate <=> 6,7-Dimethyl-8-(D-ribityl)lumazine + 2 H2O + Orthophosphate (R04457, EC 2.5.1.78). Catalysed by 6,7-dimethyl-8-ribityllumazine synthase: ribH (NE2557).
Step 7: 6,7-Dimethyl-8-(D-ribityl)lumazine => Riboflavin. 2 6,7-Dimethyl-8-(D-ribityl)lumazine <=> Riboflavin + 5-Amino-6-(1-D-ribitylamino)uracil (R00066, EC 2.5.1.9). Catalysed by riboflavin synthase: NE2555.
Step 8: Riboflavin => FMN. ATP + Riboflavin <=> ADP + FMN (R00549, EC 2.7.1.26). Catalysed by riboflavin kinase / FMN adenylyltransferase: ribF (NE1150).
Step 9: FMN => FAD. ATP + FMN <=> Diphosphate + FAD (R00161, EC 2.7.7.2). Catalysed by riboflavin kinase / FMN adenylyltransferase: ribF.

[Further reactions]
  Dimethylallyl phosphate + Reduced FMN => Prenylated FMNH2. Dimethylallyl phosphate + Reduced FMN <=> Prenylated FMNH2 + Orthophosphate (R11225, EC 2.5.1.129). Catalysed by flavin prenyltransferase: NE0058.
  Dimethylallyl diphosphate => Dimethylallyl phosphate. Dimethylallyl diphosphate + H2O <=> Dimethylallyl phosphate + Orthophosphate (R12896, EC 3.6.1.-). Catalysed by ADP-ribose diphosphatase: NE2470.

[Compounds on the reference map, across all species]
FAD; GTP; FMN; D-Ribulose 5-phosphate; Dimethylallyl diphosphate; Riboflavin; Ribitol; Reduced riboflavin; 5-Amino-6-(5'-phosphoribosylamino)uracil; 2,5-Diamino-6-(5-phospho-D-ribosylamino)pyrimidin-4(3H)-one; FADH2; Prenol; Lumichrome; Reduced FMN; Dimethylbenzimidazole; 6,7-Dimethyl-8-(D-ribityl)lumazine; 5-Amino-6-(5'-phospho-D-ribitylamino)uracil; 5-Amino-6-(1-D-ribitylamino)uracil; 7-Hydroxy-6-methyl-8-ribityllumazine; L-3,4-Dihydroxybutan-2-one 4-phosphate; 2-Amino-5-formylamino-6-(5-phospho-D-ribosylamino)pyrimidin-4(3H)-one; 2,5-Diamino-6-(5-phospho-D-ribitylamino)pyrimidin-4(3H)-one; Dimethylallyl phosphate; Prenylated FMNH2

[Related pathways]
  Pentose phosphate pathway; Pentose and glucuronate interconversions; Purine metabolism; Porphyrin metabolism; Terpenoid backbone biosynthesis
